Gut microbiome atlas model msp_0794: Reactions with no subsystem (part 1 of 2)
Organism: Slackia isoflavoniconvertens (metagenomic species pangenome msp_0794)
374 reactions.

1. CoA:NAD+ oxidoreductase, EC 1.8.1.14
   NADH + H+ + CoA-disulfide => NAD + 2 CoA  (cytosol)

2. Triphosphate phosphohydrolase, EC 3.6.1.25, 3.6.1.1
   Phosphate + PPi => H2O + Triphosphate  (cytosol)

3. ATP:polyphosphate phosphotransferase, EC 2.7.4.1
   ADP + H+ + Triphosphate => ATP + PPi  (cytosol)

4. adenylate kinase (Inorganic triphosphate), EC 2.7.4.3
   AMP + H+ + Triphosphate <=> ADP + PPi  (cytosol)

5. Adenosine 3',5'-bisphosphate 3'(2')-phosphohydrolase, EC 3.1.3.7
   H2O + Adenosine 3-5-bisphosphate => Phosphate + AMP + H+  (cytosol)

6. S-Adenosyl-L-homocysteine aminohydrolase, EC 3.5.4.28
   NH3 + S-Inosyl-L-homocysteine => H2O + S-Adenosyl-homocysteine + H+  (cytosol)

7. uroporphyrinogen methyltransferase, EC 2.1.1.107
   2 S-Adenosyl-L-methionine + UroporphyrinogenIII <=> 2 S-Adenosyl-homocysteine + 4 H+ + Sirohydrochlorin  (cytosol)

8. sirohydrochlorin ferrochelatase
   Fe2+ + Sirohydrochlorin <=> 2 H+ + Siroheme  (cytosol)

9. Biomass_Bacteria
   54.613 H2O + 59.98 ATP + 0.001787 NAD + 4.5e-05 NADH + 0.000335 NADPH + 0.000112 NADP + 0.000168 CoA + 0.01128 NH3 + 0.000223 FAD + 0.000223 Pyridoxal phosphate + 0.000223 S-Adenosyl-L-methionine + 0.000279 Acetyl-CoA + 0.2557 L-Glutamate + 0.000223 Heme + 0.003008 Mn2+ + 0.5953 Glycine + 0.003008 Zn2+ + 0.4991 L-Alanine + 0.2091 GTP + 0.3334 L-Lysine + 0.2342 L-Aspartate + 0.000223 GSH + 0.00376 Sulfate + 0.2874 L-Arginine + 0.1298 CTP + 0.2557 L-Glutamine + 0.2097 L-Serine + 0.000223 TPP + 0.003008 Cu2+ + 0.1493 L-Methionine + 0.1401 UTP + 0.004512 Ca2+ + 0.05523 L-Tryptophan + 0.18 L-Phenylalanine + 0.134 L-Tyrosine + 3.1e-05 Malonyl-CoA + 9.8e-05 Succinyl-CoA + 0.08899 L-Cysteine + 0.000223 Tetrahydrofolate + 0.004512 Cl- + 0.4378 L-Leucine + 0.02481 dATP + 0.03327 Putrescine + 0.0921 L-Histidine + 0.000223 5-10-Methylenetetrahydrofolate + 0.2148 L-Proline + 0.2342 L-Asparagine + 0.003008 Co2+ + 0.4119 L-Valine + 0.2465 L-Threonine + 0.000223 10-Formyltetrahydrofolate + 0.000223 Chorismate + 0.000223 Riboflavin + 0.02561 dGTP + 0.007519 Mg + 0.006744 Spermidine + 0.2823 L-Isoleucine + 0.000223 5-Methyltetrahydrofolate + 0.02561 dCTP + 0.02481 TTP + 0.000223 Siroheme + 5.5e-05 Bactoprenyl diphosphate + 0.006767 Fe2+ + 0.006767 fe3 + 0.001345 two linked disacharide tripeptide murein units (uncrosslinked, middle of chain) + 0.000605 two disacharide linked murein units, tripeptide crosslinked tetrapeptide (A2pm->D-ala) (middle of chain) + 0.005381 two linked disacharide tetrapeptide murein units (uncrosslinked, middle of chain) + 0.005448 two disacharide linked murein units, tetrapeptide corsslinked tetrapeptide (A2pm->D-ala) (middle of chain) + 0.000673 three disacharide linked murein units (tetrapeptide crosslinked tetrapeptide (A2pm->D-ala) & tetrapeptide corsslinked tetrapeptide (A2pm->D-ala)) (middle of chain) => 59.81 ADP + 58.8062 Phosphate + 0.7498 PPi + 59.81 H+ + Biomass  (cytosol)

10. D-Glucose-6-phosphate ketol-isomerase, EC 5.3.1.9
   D-glucose-6-phosphate <=> D-fructose-6-phosphate  (cytosol)

11. D-Mannose-6-phosphate ketol-isomerase, EC 5.3.1.8
   D-mannose-6-phosphate <=> D-fructose-6-phosphate  (cytosol)

12. 5-Methyltetrahyfrofolate:(acceptor) oxidoreductase, EC 1.5.1.20, 1.7.99.5
   5-10-Methylenetetrahydrofolate + FADH2 <=> FAD + 5-Methyltetrahydrofolate  (cytosol)

13. Phenol sulfate sulfohydrolase, EC 3.1.6.1
   H2O + Arylsulfate => Sulfate + H+ + Phenol  (cytosol)

14. Sulfate adenyltransferase, EC 2.7.7.4
   H2O + ATP + GTP + Sulfate => Phosphate + PPi + GDP + APS  (cytosol)

15. Cystathionine L-homocysteine-lyase (deaminating), EC 4.4.1.8
   H2O + Cystathionine <=> NH3 + Pyruvate + Homocysteine  (cytosol)

16. L-2,4-Diaminobutanoate:pyruvate aminotransferase, EC 2.6.1.46
   Pyruvate + L-2,4-Diaminobutyrate <=> L-Alanine + L-Aspartate4-semialdehyde  (cytosol)

17. N-Acetylmuramoyl-Ala amidohydrolase, EC 3.5.1.28
   H2O + N-Acetylmuramoyl-Ala <=> L-Alanine + N-Acetyl-D-muramoate  (cytosol)

18. N-Acetylmuramoyl-Ala amidohydrolase, EC 3.5.1.28
   H2O + N-Acetylmuramoyl-Ala <=> L-Alanine + N-Acetylmuramate  (cytosol)

19. 2-Acetolactate pyruvate-lyase (carboxylating), EC 2.2.1.6
   TPP + ALCTT <=> Pyruvate + 2-Hydroxyethyl-ThPP  (cytosol)

20. rxn05938, EC 1.2.7.1
   CoA + Pyruvate + Oxidizedferredoxin => CO2 + Acetyl-CoA + H+ + Reducedferredoxin  (cytosol)

21. Acetyl-CoA:carbon-dioxide ligase (ADP-forming), EC 6.4.1.2
   Acetyl-CoA + Carboxybiotin-carboxyl-carrier protein => Malonyl-CoA + Holo-[carboxylase]  (cytosol)

22. biotin-carboxyl-carrier-protein:carbon-dioxide ligase (ADP-forming), EC 6.3.4.14
   ATP + H2CO3 + Holo-[carboxylase] <=> ADP + Phosphate + H+ + Carboxybiotin-carboxyl-carrier protein  (cytosol)

23. Spermidine acetyltransferase (N8), EC 2.3.1.57
   Acetyl-CoA + Spermidine => CoA + H+ + N8-Acetylspermidine  (cytosol)

24. Spermidine acetyltransferase (spermine), EC 2.3.1.57
   2 Acetyl-CoA + Spermine => 2 CoA + 2 H+ + N1,N12-Diacetylspermine  (cytosol)

25. Acetyl-CoA:histone acetyltransferase, EC 2.3.1.48
   Acetyl-CoA + Histone-L-lysine => CoA + Acetylhistone  (cytosol)

26. Enoyl-CoA hydratase/aldolase
   H2O + 4-Coumaroyl-CoA <=> Acetyl-CoA + p-Hydroxybenzaldehyde  (cytosol)

27. 4-hydroxybenzoyl-CoA formation
   H2O + NAD + CoA + 4-Coumaroyl-CoA <=> NADH + Acetyl-CoA + H+ + 4-hydroxybenoyl-CoA  (cytosol)

28. acetyl-CoA:phosphinothricin N-acetyltransferase, EC 2.3.1.183
   Acetyl-CoA + Phosphinothricin <=> CoA + N-Acetylphinothricin  (cytosol)

29. 4-hydroxybenzoate formation
   H2O + 4-hydroxybenoyl-CoA <=> CoA + H+ + 4-Hydroxybenzoate  (cytosol)

30. 4-hydroxy-benzyl-alcohol dehydrogenase
   NAD + 4-Hydroxy-benzylalcohol <=> NADH + H+ + p-Hydroxybenzaldehyde  (cytosol)

31. L-Glutamate:ferredoxin oxidoreductase (transaminating), EC 1.4.7.1
   2 L-Glutamate + Oxidizedferredoxin <=> 2-Oxoglutarate + L-Glutamine + 2 H+ + Reducedferredoxin  (cytosol)

32. 4-Hydroxy-L-glutamate:2-oxoglutarate aminotransferase, EC 2.6.1.23, 2.6.1.1
   2-Oxoglutarate + 4-Hydroxy-L-glutamate <=> L-Glutamate + 4-Hydroxy-2-oxoglutarate  (cytosol)

33. 10-Formyltetrahydrofolate:L-glutamate ligase (ADP-forming), EC 6.3.2.12, 6.3.2.17
   ATP + L-Glutamate + 10-Formyltetrahydrofolate => ADP + Phosphate + H+ + 10-Formyl-THF-L-glutamate  (cytosol)

34. 10-Formyltetrahydrofolyl L-glutamate:L-glutamate gamma-ligase, EC 6.3.2.17
   ATP + L-Glutamate + 10-Formyl-THF-L-glutamate => ADP + Phosphate + H+ + 10-Formyl-THF-polyglutamate  (cytosol)

35. glutamate synthase (F420)
   2-Oxoglutarate + L-Glutamine + coenzyme ferredoxin 420-2 (reduced) <=> 2 L-Glutamate + coenzyme ferredoxin 420-2 (oxidized)  (cytosol)

36. isopentenyl diphosphate isomerase (type3)
   NADPH + H+ + Isopentenyldiphosphate + coenzyme ferredoxin 420-2 (oxidized) <=> NADP + DMAPP + coenzyme ferredoxin 420-2 (reduced)  (cytosol)

37. rxn11732, EC 1.1.1.95
   NADH + 2-Oxoglutarate + H+ => NAD + 2-Hydroxyglutarate  (cytosol)

38. 2-oxobutanoate:ferredoxin 2-oxidoreductase (CoA-propionylating), EC 1.2.7.1, 1.2.7.2
   CoA + 2-Oxobutyrate + Oxidizedferredoxin <=> CO2 + H+ + Propionyl-CoA + Reducedferredoxin  (cytosol)

39. 3-(indol-3-yl)pyruvate:ferredoxin oxidoreductase, EC 1.2.7.8
   CO2 + H+ + S-2-(Indol-3-yl)acetyl-CoA + Reducedferredoxin => CoA + Indolepyruvate + Oxidizedferredoxin  (cytosol)

40. Reduced ferredoxin:H+ oxidoreductase, EC 1.12.7.2
   2 Oxidizedferredoxin + H2 => 2 H+ + 2 Reducedferredoxin  (cytosol)

41. Ferredoxin:NAD oxidoreductase, EC 1.18.1.3
   NADH + Oxidizedferredoxin => NAD + H+ + Reducedferredoxin  (cytosol)

42. PDH2, EC 1.2.7.1
   CoA + Pyruvate + FMN + H+ => CO2 + Acetyl-CoA + FMNH2  (cytosol)

43. TMDSf, EC 2.1.1.45
   5-10-Methylenetetrahydrofolate + dUMP + FMNH2 <=> FMN + Tetrahydrofolate + dTMP  (cytosol)

44. Hypothetical enzyme
   H2O + Pyruvate + Glyceraldehyde3-phosphate => Phosphate + CO2 + 1-Deoxy-D-xylulose  (cytosol)

45. thiazole synthesis from xylulose
   L-Tyrosine + L-Cysteine + 1-Deoxy-D-xylulose => H2O + CO2 + NH3 + Pyruvate + 2 H+ + 4-Methyl-5--2-hydroxyethyl-thiazole + 4-Hydroxy-benzylalcohol  (cytosol)

46. rxn90005, EC 2.7.1.40
   Pyruvate + TTP <=> Phosphoenolpyruvate + dTDP  (cytosol)

47. (S)-2-Aceto-2-hydroxybutanoate pyruvate-lyase (carboxylating), EC 2.2.1.6
   2-Oxobutyrate + 2-Hydroxyethyl-ThPP => TPP + 2-Aceto-2-hydroxybutanoate  (cytosol)

48. D-xylulose-5-phosphate:thiamin diphosphate, EC 2.2.1.1, 2.2.1.3
   TPP + D-Xylulose5-phosphate <=> Glyceraldehyde3-phosphate + 2-(1,2-Dihydroxyethyl)-TPP  (cytosol)

49. D-Sedoheptulose-7-phosphate:thiamin diphosphate, EC 2.2.1.1
   TPP + Sedoheptulose7-phosphate <=> ribose-5-phosphate + 2-(1,2-Dihydroxyethyl)-TPP  (cytosol)

50. S-(5-deoxy-D-ribos-5-yl)-L-homocysteine homocysteine-lyase, EC 4.4.1.21
   H2O + S-Ribosylhomocysteine => D-Ribose + Homocysteine  (cytosol)

51. N-D-ribosylpurine ribohydrolase, EC 3.2.2.1
   H2O + Nebularine <=> D-Ribose + Purine  (cytosol)

52. Purine nucleoside:orthophosphate ribosyltransferase, EC 2.4.2.1
   Phosphate + H+ + Nebularine <=> Purine + Ribose 1-phosphate  (cytosol)

53. citrate hydro-lyase, EC 4.2.1.3
   Citrate <=> Isocitrate  (cytosol)

54. Carbamoyl-phosphate:putrescine carbamoyltransferase, EC 2.1.3.6
   Putrescine + Carbamoylphosphate => Phosphate + 2 H+ + N-Carbamoylputrescine  (cytosol)

55. Cellobiose 2-epimerase, EC 5.1.3.11
   CELB <=> D-Glucosyl-D-mannose  (cytosol)

56. 2,3-Dihydroxybenzoate:L-serine ligase, EC 6.3.2.14
   ATP + L-Serine + 2,3-Dihydroxybenzoate => ADP + Phosphate + H+ + 2,3-Dihydroxy-N-benzoyl-L-serine  (cytosol)

57. 2,3-Dihydroxybenzoate:L-serine ligase, EC 6.3.2.14
   ATP + L-Serine + 2,3-Dihydroxybenzoate => PPi + AMP + 2,3-Dihydroxy-N-benzoyl-L-serine  (cytosol)

58. butanoate:NAD+ delta2-oxidoreductase, EC 1.3.1.31
   NADH + H+ + 2-Butenoate => NAD + Butyrate  (cytosol)

59. N-Acyl-O-acetylneuraminate O-acetylesterase, EC 3.1.1.53
   H2O + N-Acetyl-O-acetylneuraminate => Acetate + H+ + Neu5Ac  (cytosol)

60. 3-Hydroxy-2-methylpropanoate:NAD+ oxidoreductase, EC 1.1.1.31, 1.1.1.35
   NADH + H+ + 3-Oxo-2-methylpropanoate => NAD + 3-Hydroxyisobutyrate  (cytosol)

61. Pyrimidine-5'-nucleotide phosphoribo(deoxyribo)hydrolase, EC 3.2.2.10
   H2O + Pyrimidine 5'-nucleotide => 3 H+ + ribose-5-phosphate + Pyrimidine  (cytosol)

62. ATP:streptomycin 3''-adenylyltransferase, EC 2.7.7.47
   ATP + Streptomycin => PPi + 3''-Adenylylstreptomycin  (cytosol)

63. NG,NG-Dimethyl-L-arginine dimethylamidohydrolase, EC 3.5.3.18
   H2O + NG,NG-Dimethyl-L-arginine => Citrulline + (CH3)2NH  (cytosol)

64. 2-Acyl-sn-glycero-3-phosphocholine acylhydrolase, EC 3.1.1.5
   H2O + 3-Lysolecithin => Carboxylic acid + H+ + Glycerophosphocholine  (cytosol)

65. D-O-Phosphoserine phosphohydrolase, EC 3.1.3.3
   H2O + D-O-Phosphoserine => Phosphate + H+ + D-Serine  (cytosol)

66. 2-Propyn-1-al:NAD+ oxidoreductase, EC 1.2.1.3
   H2O + NAD + 2-Propyn-1-al => NADH + 2 H+ + Propynoate  (cytosol)

67. dTDPglucose 4-epimerase, EC 5.1.3.2
   dTDPglucose <=> dTDP-galactose  (cytosol)

68. 2-Acetolactate methylmutase, EC 5.4.99.3, 1.1.1.86
   2-Oxo-3-hydroxyisovalerate => ALCTT  (cytosol)

69. (S)-2-methylbutanoyl-CoA:acceptor 2,3-oxidoreductase, EC 1.3.99.3, 1.3.99.12, 1.3.99.2
   FADH2 + Tiglyl-CoA => FAD + 2-Methylbutyryl-CoA  (cytosol)

70. (S,S)-Butane-2,3-diol:NAD+ oxidoreductase, EC 1.1.1.76
   NAD + (S,S)-2,3-Butanediol <=> NADH + H+ + (S)-Acetoin  (cytosol)

71. O-Succinylbenzoyl-CoA 1,4-dihydroxy-2-naphthoate-lyase, EC 4.1.3.36
   Succinylbenzoyl-CoA => CoA + 1-4-Dihydroxy-2-naphthoate  (cytosol)

72. 3-Phospho-D-erythronate hydro-lyase, EC 4.2.1.11
   3-Phospho-D-erythronate <=> H2O + Phosphoenol-4-deoxy-3-tetrulosonate  (cytosol)

73. (S)-4-Amino-5-oxopentanoate:NADP+ 5-oxidoreductase, EC 1.2.1.41
   NADP + Phosphate + L-Glutamate1-semialdehyde <=> NADPH + L-Glutamyl 1-phosphate  (cytosol)

74. Glycodeoxycholate amidohydrolase, EC 3.5.1.24
   H2O + Glycodeoxycholate <=> Glycine + Deoxycholate  (cytosol)

75. Succinyl-CoA:glycine C-succinyl-transferase(decarboxylating), EC 2.3.1.37
   Glycine + Succinyl-CoA <=> CoA + 2-Amino-3-oxoadipate  (cytosol)

76. Succinyl-CoA:glycine C-succinyl-transferase(decarboxylating), EC 2.3.1.37
   H+ + 2-Amino-3-oxoadipate => CO2 + 5-Aminolevulinate  (cytosol)

77. Taurodeoxycholate amidohydrolase, EC 3.5.1.24
   H2O + Taurodeoxycholate <=> Taurine + Deoxycholate  (cytosol)

78. 1-(1-Alkenyl)-sn-glycero-3-phosphocholine acylhydrolase, EC 3.1.1.5
   H2O + 1-Alkenylglycerophosphocholine => H+ + Glycerophosphocholine + Alkenate  (cytosol)

79. rxn03129, EC 1.3.99.-
   FADH2 + 3alpha,7alpha-Dihydroxy-5beta-cholest-24-enoyl-CoA => FAD + 3alpha,7alpha-Dihydroxy-5beta-cholestanoyl-CoA  (cytosol)

80. rxn03148, EC 1.3.99.-
   FADH2 + 3alpha,7alpha,12alpha-Trihydroxy-5beta-cholest-24-enoyl-CoA => FAD + 3alpha,7alpha,12alpha-Trihydroxy-5beta-cholestanoyl-CoA  (cytosol)

81. ATP:L-methione S-adenosyltransferase, EC 2.5.1.6
   H2O + ATP + Selenomethionine <=> Phosphate + PPi + Se-Adenosylselenomethionine  (cytosol)

82. dTDP-6-deoxy-L-mannose:NADP+ 4-oxidoreductase, EC 1.1.1.133
   NADPH + H+ + GDP-4-oxo-L-rhamnose => NADP + GDP-L-rhamnose  (cytosol)

83. rxn03282, EC 1.1.1.1
   NAD + 5beta-Cholestane-3alpha,7alpha,26-triol <=> NADH + H+ + 3alpha,7alpha-Dihydroxy-5beta-cholestan-26-al  (cytosol)

84. 3alpha,7alpha-Dihydroxy-5beta-cholestan-26-al:NAD+ oxidoreductase, EC 1.2.1.3
   H2O + NAD + 3alpha,7alpha-Dihydroxy-5beta-cholestan-26-al => NADH + 2 H+ + 3alpha,7alpha-Dihydroxy-5beta-cholestanate  (cytosol)

85. ATP:adenylylsulfate 3'-phosphotransferase, EC 2.7.1.25
   ATP + Adenylylselenate <=> ADP + H+ + 3'-Phosphoadenylylselenate  (cytosol)

86. Undecaprenyl-diphospho-N-acetylmuramoyl-(N-acetylglucosamine)-, EC 6.3.1.2
   ATP + NH3 + Undecaprenyl-diphospho-N-acetylmuramoyl--N-acetylglucosamine-L-ala-D-glu-meso-2-6-diaminopimeloyl-D-ala-D-ala => ADP + Phosphate + H+ + Undecaprenyl-diphospho-N-acetylmuramoyl-(N-acetylglucosamine)-L-alanyl-D-glutaminyl-meso-2,6-diaminopimeloyl-D-alanyl-D-alanine  (cytosol)

87. rxn03548, EC 1.1.1.1
   trans-3-Chloro-2-propene-1-ol => 2 H+ + 3-Chloroallyl aldehyde  (cytosol)

88. ADPglucose:sn-glycerol-3-phosphate 2-beta-D-glucosyltransferase, EC 1.2.1.3
   H2O + 3-Chloroallyl aldehyde => 3 H+ + cis-3-Chloroacrylic acid  (cytosol)

89. rxn03549, EC 1.1.1.1
   cis-3-Chloro-2-propene-1-ol => 2 H+ + 3-Chloroallyl aldehyde  (cytosol)

90. trans-hexaprenyltranstransferase, EC 2.5.1.30
   Isopentenyldiphosphate + all-trans-Hexaprenyl diphosphate => PPi + all-trans-Heptaprenyl diphosphate  (cytosol)

91. UDPMurAc(oyl-L-Ala-D-gamma-Glu-L-Lys-D-Ala-D-Ala):undecaprenyl-, EC 2.7.8.13
   Undecaprenylphosphate + UDP-N-acetylmuramoyl-L-alanyl-D-glutamyl-L-lysyl-D-alanyl-D-alanine <=> UMP + N-acetylmuramoyl-L-alanyl-D-glutamyl-L-lysyl-D-alanyl-D-alanine-diphosphoundecaprenol  (cytosol)

92. UDP-N-acetylglucosamine-N-acetylmuramyl-(pentapeptide)pyrophosphoryl-undecaprenol N-acetylglucosamine transferase, EC 2.4.1.227
   UDP-N-acetylglucosamine + N-acetylmuramoyl-L-alanyl-D-glutamyl-L-lysyl-D-alanyl-D-alanine-diphosphoundecaprenol <=> UDP + Undecaprenyl-diphospho-N-acetylmuramoyl-(N-acetylglucosamine)-L-alanyl-D-glutamyl-L-lysyl-D-alanyl-D-alanine  (cytosol)

93. Undecaprenyl-diphospho-N-acetylmuramoyl-(N-acetylglucosamine)-, EC 6.3.1.2
   ATP + NH3 + Undecaprenyl-diphospho-N-acetylmuramoyl-(N-acetylglucosamine)-L-alanyl-D-glutamyl-L-lysyl-D-alanyl-D-alanine => ADP + Phosphate + H+ + Undecaprenyl-diphospho-N-acetylmuramoyl-(N-acetylglucosamine)-L-alanyl-D-glutaminyl-L-lysyl-D-alanyl-D-alanine  (cytosol)

94. L-iditol:NAD+ 2-oxidoreductase, EC 1.1.1.14
   NADH + H+ + L-Sorbose => NAD + L-Iditol  (cytosol)

95. CoA:NADP+ oxidoreductase, EC 1.8.1.14
   NADPH + H+ + CoA-disulfide => NADP + 2 CoA  (cytosol)

96. di-trans,poly-cis-decaprenyl-diphosphate:isopentenyl-diphosphate, EC 2.5.1.31
   Isopentenyldiphosphate + all trans Decaprenyl diphosphate => PPi + Bactoprenyl diphosphate  (cytosol)

97. murein polymerizing transglycosylase 2 (three linked units)
   Undecaprenyl-diphospho-N-acetylmuramoyl--N-acetylglucosamine-L-ala-D-glu-meso-2-6-diaminopimeloyl-D-ala-D-ala + two linked disacharide pentapeptide murein units (uncrosslinked, middle of chain) <=> Bactoprenyl diphosphate + three linked disacharide pentapeptide murein units (uncrosslinked, middle of chain)  (cytosol)

98. murein crosslinking transpeptidase 1A:(A2pm->D-ala) (periplasm)
   three linked disacharide pentapeptide murein units (uncrosslinked, middle of chain) <=> 2 D-Alanine + three disacharide linked murein units (pentapeptide crosslinked tetrapeptide (A2pm->D-ala) tetrapeptide corsslinked tetrapeptide (A2pm->D-ala)) (middle of chain)  (cytosol)

99. murein D,D-carboxypeptidase (murein5px4p) (periplasm), EC 3.4.16.4
   H2O + two disacharide linked murein units, pentapeptide crosslinked tetrapeptide (A2pm->D-ala) (middle of chain) <=> D-Alanine + two disacharide linked murein units, tetrapeptide corsslinked tetrapeptide (A2pm->D-ala) (middle of chain)  (cytosol)

100. murein D,D-carboxypeptidase (murein5px4px4p) (periplasm), EC 3.4.16.4
   H2O + three disacharide linked murein units (pentapeptide crosslinked tetrapeptide (A2pm->D-ala) tetrapeptide corsslinked tetrapeptide (A2pm->D-ala)) (middle of chain) <=> D-Alanine + three disacharide linked murein units (tetrapeptide crosslinked tetrapeptide (A2pm->D-ala) & tetrapeptide corsslinked tetrapeptide (A2pm->D-ala)) (middle of chain)  (cytosol)

101. murein D,D-carboxypeptidase (murein5p5p) (periplasm), EC 3.4.16.4
   H2O + two linked disacharide pentapeptide murein units (uncrosslinked, middle of chain) <=> D-Alanine + two linked disacharide pentapeptide and tetrapeptide murein units (uncrosslinked, middle of chain)  (cytosol)

102. murein D,D-carboxypeptidase (murein5p4p) (periplasm), EC 3.4.16.4
   H2O + two linked disacharide pentapeptide and tetrapeptide murein units (uncrosslinked, middle of chain) <=> D-Alanine + two linked disacharide tetrapeptide murein units (uncrosslinked, middle of chain)  (cytosol)

103. murein D,D-carboxypeptidase (murein5p3p) (periplasm), EC 3.4.16.4
   H2O + two linked disacharide pentapeptide and tripeptide murein units (uncrosslinked, middle of chain) <=> D-Alanine + two linked disacharide tetrapeptide and tripeptide murein units (uncrosslinked, middle of chain)  (cytosol)

104. murein L,D-carboxypeptidase (murein4p3p) (periplasm), EC 3.4.17.13
   H2O + two linked disacharide tetrapeptide and tripeptide murein units (uncrosslinked, middle of chain) <=> D-Alanine + two linked disacharide tripeptide murein units (uncrosslinked, middle of chain)  (cytosol)

105. D-alanine-poly(phosphoribitol) ligase, EC 6.1.1.13
   45 ATP + 45 D-Alanine + Prenol-45n teichoic acid => 45 PPi + 45 AMP + Prenol-45n teichoic acid-alanine substituted  (cytosol)

106. murein D,D-endopeptidase (murein3px4p) (periplasm)
   H2O + two disacharide linked murein units, tripeptide crosslinked tetrapeptide (A2pm->D-ala) (middle of chain) <=> two linked disacharide tetrapeptide and tripeptide murein units (uncrosslinked, middle of chain)  (cytosol)

107. murein D,D-endopeptidase (murein5px4p) (periplasm)
   H2O + two disacharide linked murein units, pentapeptide crosslinked tetrapeptide (A2pm->D-ala) (middle of chain) <=> two linked disacharide pentapeptide and tetrapeptide murein units (uncrosslinked, middle of chain)  (cytosol)

108. 5'-ribonucleotide phosphohydrolase, EC 3.1.3.5
   H2O + 5'-Ribonucleotide => Phosphate + H+ + Ribonucleoside  (cytosol)

109. FACOAL140(ISO), EC 6.2.1.3
   ATP + CoA + H+ + fa1 => PPi + AMP + fa1coa  (cytosol)

110. G3POA_BS, EC 2.3.1.15
   Glycerol-3-phosphate + 0.1 Palmitoyl-CoA + 0.03 strcoa + 0.03 Myristoyl-CoA + 0.07 fa11coa + 0.17 fa12coa + 0.01 fa1coa + 0.2 fa3coa + 0.34 fa4coa + 0.05 fa6coa <=> CoA + 0.01 1ag3p_BS  (cytosol)

111. glycerol-3-phosphate O-acyltransferase, EC 2.3.1.15
   Glycerol-3-phosphate + 0.1 Palmitoyl-CoA + 0.03 strcoa + 0.03 Myristoyl-CoA + 0.07 Iso-C17:0 CoA + 0.17 Anteiso-C17:0 CoA + 0.01 Iso-C14:0 CoA + 0.2 Iso-C15:0 CoA + 0.34 Anteiso-C15:0 CoA + 0.05 Iso-C16:0 CoA <=> CoA + 0.01 1ag3p_BS  (cytosol)

112. isotetradecanoyl-glycerol-3-phosphate O-acyltransferase, EC 2.3.1.15
   Glycerol-3-phosphate + fa1coa => CoA + 1-isotetradecanoyl-sn-glycerol 3-phosphate  (cytosol)

113. isotetradecanoyl-1-acylglycerol-3-phosphate O-acyltransferase, EC 2.3.1.51
   fa1coa + 1-isotetradecanoyl-sn-glycerol 3-phosphate => CoA + 1,2-diisotetradecanoyl-sn-glycerol 3-phosphate  (cytosol)

114. isotetradecanoyl-phosphatidate cytidylyltransferase, EC 2.7.7.41
   CTP + 1,2-diisotetradecanoyl-sn-glycerol 3-phosphate <=> PPi + CDP-1,2-diisotetradecanoylglycerol  (cytosol)

115. isotetradecanoyl-CDPdiacylglycerol:sn-glycerol-3-phosphate 3-phosphatidyltransferase, EC 2.7.8.5
   Glycerol-3-phosphate + CDP-1,2-diisotetradecanoylglycerol => CMP + Diisotetradecanoylphosphatidylglycerophosphate  (cytosol)

116. FACOAL150(anteiso), EC 6.2.1.3
   ATP + CoA + H+ + fa4 => PPi + AMP + fa4coa  (cytosol)

117. anteisopentadecanoyl-glycerol-3-phosphate O-acyltransferase, EC 2.3.1.15
   Glycerol-3-phosphate + fa4coa => CoA + 1-anteisopentadecanoyl-sn-glycerol 3-phosphate  (cytosol)

118. anteisopentadecanoyl-1-acylglycerol-3-phosphate O-acyltransferase, EC 2.3.1.51
   fa4coa + 1-anteisopentadecanoyl-sn-glycerol 3-phosphate => CoA + 1,2-dianteisopentadecanoyl-sn-glycerol 3-phosphate  (cytosol)

119. anteisopentadecanoyl-phosphatidate cytidylyltransferase, EC 2.7.7.41
   CTP + 1,2-dianteisopentadecanoyl-sn-glycerol 3-phosphate <=> PPi + CDP-1,2-dianteisopentadecanoylglycerol  (cytosol)

120. anteisopentadecanoyl-CDPdiacylglycerol:sn-glycerol-3-phosphate 3-phosphatidyltransferase, EC 2.7.8.5
   Glycerol-3-phosphate + CDP-1,2-dianteisopentadecanoylglycerol => CMP + Dianteisopentadecanoylphosphatidylglycerophosphate  (cytosol)

121. FACOAL150(ISO), EC 6.2.1.3
   ATP + CoA + H+ + fa3 => PPi + AMP + fa3coa  (cytosol)

122. isopentadecanoyl-glycerol-3-phosphate O-acyltransferase, EC 2.3.1.15
   Glycerol-3-phosphate + fa3coa => CoA + 1-isopentadecanoyl-sn-glycerol 3-phosphate  (cytosol)

123. isopentadecanoyl-1-acylglycerol-3-phosphate O-acyltransferase, EC 2.3.1.51
   fa3coa + 1-isopentadecanoyl-sn-glycerol 3-phosphate => CoA + 1,2-diisopentadecanoyl-sn-glycerol 3-phosphate  (cytosol)

124. isopentadecanoyl-phosphatidate cytidylyltransferase, EC 2.7.7.41
   CTP + 1,2-diisopentadecanoyl-sn-glycerol 3-phosphate <=> PPi + CDP-1,2-diisopentadecanoylglycerol  (cytosol)

125. isopentadecanoyl-CDPdiacylglycerol:sn-glycerol-3-phosphate 3-phosphatidyltransferase, EC 2.7.8.5
   Glycerol-3-phosphate + CDP-1,2-diisopentadecanoylglycerol => CMP + Diisopentadecanoylphosphatidylglycerophosphate  (cytosol)

126. FACOAL160(ISO), EC 6.2.1.3
   ATP + CoA + H+ + fa6 => PPi + AMP + fa6coa  (cytosol)

127. isohexadecanoyl-glycerol-3-phosphate O-acyltransferase, EC 2.3.1.15
   Glycerol-3-phosphate + fa6coa => CoA + 1-isohexadecanoyl-sn-glycerol 3-phosphate  (cytosol)

128. isohexadecanoyl-1-acylglycerol-3-phosphate O-acyltransferase, EC 2.3.1.51
   fa6coa + 1-isohexadecanoyl-sn-glycerol 3-phosphate => CoA + 1,2-diisohexadecanoyl-sn-glycerol 3-phosphate  (cytosol)

129. isohexadecanoyl-phosphatidate cytidylyltransferase, EC 2.7.7.41
   CTP + 1,2-diisohexadecanoyl-sn-glycerol 3-phosphate <=> PPi + CDP-1,2-diisohexadecanoylglycerol  (cytosol)

130. isohexadecanoyl-CDPdiacylglycerol:sn-glycerol-3-phosphate 3-phosphatidyltransferase, EC 2.7.8.5
   Glycerol-3-phosphate + CDP-1,2-diisohexadecanoylglycerol => CMP + Diisohexadecanoylphosphatidylglycerophosphate  (cytosol)

131. FACOAL170(anteiso), EC 6.2.1.3
   ATP + CoA + H+ + fa12 => PPi + AMP + fa12coa  (cytosol)

132. anteisoheptadecanoyl-glycerol-3-phosphate O-acyltransferase, EC 2.3.1.15
   Glycerol-3-phosphate + fa12coa => CoA + 1-anteisoheptadecanoyl-sn-glycerol 3-phosphate  (cytosol)

133. anteisoheptadecanoyl-1-acylglycerol-3-phosphate O-acyltransferase, EC 2.3.1.51
   fa12coa + 1-anteisoheptadecanoyl-sn-glycerol 3-phosphate => CoA + 1,2-dianteisoheptadecanoyl-sn-glycerol 3-phosphate  (cytosol)

134. anteisoheptadecanoyl-phosphatidate cytidylyltransferase, EC 2.7.7.41
   CTP + 1,2-dianteisoheptadecanoyl-sn-glycerol 3-phosphate <=> PPi + CDP-1,2-dianteisoheptadecanoylglycerol  (cytosol)

135. anteisoheptadecanoyl-CDPdiacylglycerol:sn-glycerol-3-phosphate 3-phosphatidyltransferase, EC 2.7.8.5
   Glycerol-3-phosphate + CDP-1,2-dianteisoheptadecanoylglycerol => CMP + Dianteisoheptadecanoylphosphatidylglycerophosphate  (cytosol)

136. FACOAL170(ISO), EC 6.2.1.3
   ATP + CoA + H+ + fa11 => PPi + AMP + fa11coa  (cytosol)

137. isoheptadecanoyl-glycerol-3-phosphate O-acyltransferase, EC 2.3.1.15
   Glycerol-3-phosphate + fa11coa => CoA + 1-isoheptadecanoyl-sn-glycerol 3-phosphate  (cytosol)

138. isoheptadecanoyl-1-acylglycerol-3-phosphate O-acyltransferase, EC 2.3.1.51
   fa11coa + 1-isoheptadecanoyl-sn-glycerol 3-phosphate => CoA + 1,2-diisoheptadecanoyl-sn-glycerol 3-phosphate  (cytosol)

139. isoheptadecanoyl-phosphatidate cytidylyltransferase, EC 2.7.7.41
   CTP + 1,2-diisoheptadecanoyl-sn-glycerol 3-phosphate <=> PPi + CDP-1,2-diisoheptadecanoylglycerol  (cytosol)

140. isoheptadecanoyl-CDPdiacylglycerol:sn-glycerol-3-phosphate 3-phosphatidyltransferase, EC 2.7.8.5
   Glycerol-3-phosphate + CDP-1,2-diisoheptadecanoylglycerol => CMP + Diisoheptadecanoylphosphatidylglycerophosphate  (cytosol)

141. Aldehyde:NAD+ oxidoreductase, EC 1.2.1.3
   H2O + NAD + RCHO => NADH + Carboxylic acid + 2 H+  (cytosol)

142. Secondary_alcohol:NAD+ oxidoreductase, EC 1.1.1.1
   NADH + H+ + Ketone => NAD + Secondary alcohol  (cytosol)

143. L-Histidinal:NAD+ oxidoreductase, EC 1.1.1.23
   2 NADH + H+ + L-Histidine => H2O + 2 NAD + L-Histidinal  (cytosol)

144. 2-Lysophosphatidylcholine acylhydrolase, EC 3.1.1.5
   2 H2O + Lecithin => 2 Carboxylic acid + 2 H+ + Glycerophosphocholine  (cytosol)

145. (S)-2-Hydroxy-acid:oxygen 2-oxidoreductase, EC 1.1.3.15
   O2 + (S)-2-Hydroxyacid => H2O2 + 2-Oxo acid  (cytosol)

146. rxn05778, EC 1.4.1.1, 1.4.1.2, 1.4.1.3, 1.4.1.4, 1.4.1.5, 1.4.1.7, 1.4.1.8, 1.4.1.9, 1.4.1.10, 1.4.1.12, 1.4.1.15, 1.4.1.19, 1.4.1.20
   NADH + NH3 + 2-Oxo acid => H2O + NAD + alpha-Amino acid  (cytosol)

147. rxn05779, EC 1.4.1.1, 1.4.1.2, 1.4.1.3, 1.4.1.4, 1.4.1.5, 1.4.1.7, 1.4.1.8, 1.4.1.9, 1.4.1.10, 1.4.1.12, 1.4.1.15, 1.4.1.19, 1.4.1.20
   NADPH + NH3 + 2-Oxo acid => H2O + NADP + alpha-Amino acid  (cytosol)

148. triacylglycerol acylhydrolase, EC 3.1.1.3, 3.1.1.34, 3.1.1.79
   H2O + Triglyceride => Carboxylic acid + H+ + 1,2-Diacyl-sn-glycerol  (cytosol)

149. 1,2-Diacyl-sn-glycerol acylhydrolase, EC 3.1.1.3
   H2O + 1,2-Diacyl-sn-glycerol => Carboxylic acid + H+ + 2-Glyceride  (cytosol)

150. NADH:ubiquinone oxidoreductase, EC 1.6.5.3
   NADH + H+ + Q => NAD + QH2  (cytosol)

151. 1-Haloalkane halidohydrolase, EC 3.8.1.5
   H2O + 1-Haloalkane <=> H+ + 1-Alcohol + Halide  (cytosol)

152. rxn06285, EC 2.1.1.72
   S-Adenosyl-L-methionine + DNA adenine => S-Adenosyl-homocysteine + H+ + DNA 6-methylaminopurine  (cytosol)

153. tRNA-uridine uracilmutase, EC 5.4.99.12
   tRNA uridine => tRNA pseudouridine  (cytosol)

154. alpha-L-fucoside fucohydrolase, EC 3.2.1.51
   H2O + alpha-L-Fucoside => Alcohol + L-Fucose  (cytosol)

155. thiol-containing-reductant:hydroperoxide oxidoreductase, EC 1.11.1.15
   H2O + Alcohol + R-S-S-R => 2 RSH + ROOH  (cytosol)

156. thiol-containing-reductant:hydroperoxide oxidoreductase, EC 1.11.1.15
   2 RSH + ROOH <=> H2O + ROH + R-S-S-R  (cytosol)

157. (3R)-3-Hydroxyacyl-CoA hydro-lyase, EC 4.2.1.17
   (R)-3-Hydroxyacyl-CoA <=> H2O + cis-2,3-Dehydroacyl-CoA  (cytosol)

158. ADP-D-ribosyl-[dinitrogen reductase] ADPribosylhydrolase, EC 3.2.2.24
   H2O + ADP-D-ribosyl-[dinitrogen reductase] <=> ADP-D-ribose + [Dinitrogen reductase]  (cytosol)

159. 5,10-Methylenetetrahydrofolate:tRNA-UpsiC, EC 2.1.1.74
   5-10-Methylenetetrahydrofolate + FADH2 + tRNA UpsiC => FAD + Tetrahydrofolate + tRNA TpsiC  (cytosol)

160. tRNA-guanine:queuine tRNA-ribosyltransferase, EC 2.4.2.29
   Base Q + tRNA guanine => H+ + Guanine + tRNA queuine  (cytosol)

161. Hydrogen:ferricytochrome-c3 oxidoreductase, EC 1.12.2.1
   2 H2 + Ferricytochrome c3 => 4 H+ + Ferrocytochrome c3  (cytosol)

162. UDPglucose:poly(glycerol-phosphate) alpha-D-glucosyltransferase, EC 2.4.1.52
   UDP-glucose + (Glycerophosphate)n <=> UDP + alpha-D-Glucosylpoly(glycerol phosphate)  (cytosol)

163. S-(2-Hydroxyacyl)glutathione hydrolase, EC 3.1.2.6
   H2O + S-(2-Hydroxyacyl)glutathione => GSH + 2-Hydroxy carboxylate  (cytosol)

164. arsenate reductase, EC 1.20.4.1
   2 GSH + 2 H+ + Arsenate <=> H2O + Oxidized glutathione + Arsenite  (cytosol)

165. Aminoacyl-tRNA aminoacylhydrolase, EC 3.1.1.29
   H2O + N-Substituted aminoacyl-tRNA => H+ + tRNA + N-Substituted amino acid  (cytosol)

166. Biotin:apo-[acetyl-CoA:carbondioxide ligase (ADP-forming)] ligase, EC 6.3.4.15
   ATP + H+ + BIOT + Apo-[acetyl-CoA carboxylase] => PPi + AMP + Holo-[acetyl-CoA carboxylase]  (cytosol)

167. Formate acetyltransferase-glycine, EC 1.97.1.4
   S-Adenosyl-L-methionine + Dihydroflavodoxin + [Formate C-acetyltransferase]-glycine <=> L-Methionine + 5'-Deoxyadenosine + Flavodoxin semiquinone + [Formate C-acetyltransferase]-glycin-2-yl radical  (cytosol)

168. L-methionine:thioredoxin-disulfide S-oxidoreductase, EC 1.8.4.11, 1.8.4.13
   H2O + L-Methionine + trdox <=> trdrd + L-Methionine (S)-S-oxide  (cytosol)

169. cysteine synthase (Thiosulfate), EC 4.2.99.8, 2.5.1.47, 2.5.1.49
   H2S2O3 + O-Acetyl-L-serine + trdrd => Acetate + Sulfite + L-Cysteine + trdox  (cytosol)

170. phosphopantothenate-cysteine ligase, EC 6.3.2.5
   CTP + L-Cysteine + 4-phosphopantothenate => Phosphate + H+ + CDP + (R)-4'-Phosphopantothenoyl-L-cysteine  (cytosol)

171. peptide-L-methionine:thioredoxin-disulfide S-oxidoreductase, EC 1.8.4.11
   H2O + trdox + Peptide-L-methionine <=> trdrd + Peptide-L-methionine (S)-S-oxide  (cytosol)

172. 2'-Deoxyribonucleoside triphosphate:oxydized-thioredoxin, EC 1.17.4.2
   Ribonucleoside triphosphate + trdrd => H2O + 2'-Deoxyribonucleoside triphosphate + trdox  (cytosol)

173. Cyanoglycoside glucohydrolase, EC 3.2.1.21
   H2O + Cyanoglycoside => D-Glucose + Cyanohydrin  (cytosol)

174. Glucokinase, EC 2.7.1.2
   ATP + D-Glucose => ADP + beta-D-Glucose 6-phosphate  (cytosol)

175. beta-glucosidase (methyl-alpha-D-glucoside), EC 3.2.1.21
   H2O + alpha-Methyl-D-glucoside <=> D-Glucose + Methanol  (cytosol)

176. beta-glucosidase, EC 3.2.1.21
   H2O + beta-Methylglucoside <=> D-Glucose + Methanol  (cytosol)

177. Protein-L-glutamate-O4-methyl-ester acylhydrolase, EC 3.1.1.61
   H2O + Protein glutamate methyl ester <=> H+ + Methanol + Protein glutamate  (cytosol)

178. S-Adenosyl-L-methionine:protein-L-glutamate O-methyltransferase, EC 2.1.1.80
   S-Adenosyl-L-methionine + Protein glutamate => S-Adenosyl-homocysteine + Protein glutamate methyl ester  (cytosol)

179. rxn06889, EC 1.1.1.1
   cis-3-Chloro-2-propene-1-ol => 2 H+ + cis-3-Chloroallyl aldehyde  (cytosol)

180. Formyl-L-methionyl peptide amidohydrolase, EC 3.5.1.88
   H2O + Formyl-L-methionyl peptide <=> Formate + H+ + Methionyl peptide  (cytosol)

181. rubredoxin:superoxide oxidoreductase, EC 1.15.1.2
   2 H+ + O2- + Reduced rubredoxin <=> H2O2 + Oxidized rubredoxin  (cytosol)

182. rxn07056, EC 3.5.1.1, 3.5.1.2, 3.5.1.3, 3.5.1.4, 3.5.1.5, 3.5.1.6, 3.5.1.12, 3.5.1.19, 3.5.1.20, 3.5.1.29, 3.5.1.30, 3.5.1.35, 3.5.1.38, 3.5.1.42, 3.5.1.43, 3.5.1.44
   H2O + Amide => NH3 + Carboxylic acid  (cytosol)

183. rxn07059, EC 3.5.3.5, 3.5.3.6, 3.5.3.9, 3.5.3.12, 3.5.3.13
   NH3 + Amide => H2O + H+ + Amidines  (cytosol)

184. NADH:quinone oxidoreductase, EC 1.6.5.2
   NADH + H+ + Chinone => NAD + Quinol  (cytosol)

185. rxn07846, EC 4.6.1.-
   2 GTP <=> 2 PPi + cdiGMP  (cytosol)

186. 3-oxoacyl-[acyl-carrier-protein] reductase (n-C12:1), EC 1.1.1.100
   NADPH + H+ + 3-oxo-cis-dodec-5-enoyl-[acyl-carrier protein] => NADP + (R)-3-hydroxy-cis-dodec-5-enoyl-[acyl-carrier protein]  (cytosol)

187. 3-oxoacyl-[acyl-carrier-protein] reductase (n-C14:1), EC 1.1.1.100
   NADPH + H+ + 3-oxo-cis-myristol-7-eoyl-[acyl-carrier protein] => NADP + (R)-3-hydroxy-cis-myristol-7-eoyl-[acyl-carrier protein]  (cytosol)

188. 3-oxoacyl-[acyl-carrier-protein] reductase (n-C16:1), EC 1.1.1.100
   NADPH + H+ + 3-oxo-cis-palm-9-eoyl-[acyl-carrier protein] => NADP + (R)-3-hydroxy-cis-palm-9-eoyl-[acyl-carrier protein]  (cytosol)

189. 3-oxoacyl-[acyl-carrier-protein] reductase (n-C18:0), EC 1.1.1.100
   NADPH + H+ + 3-Oxooctadecanoyl-[acyl-carrier protein] => NADP + R-3-Hydroxyoctadecanoyl-acyl-carrierprotein-  (cytosol)